Secondary metabolism > phenolics > flavonoid biosynthesis > aurones
Lolium perenne, MapMan bin assignment (PLAZA 5.0)

Identifier: 9.2.2.8
Parent bin: Secondary metabolism > phenolics > flavonoid biosynthesis
Child terms with annotated genes: Secondary metabolism > phenolics > flavonoid biosynthesis > aurones > aureusidin synthase (6)

Secondary metabolism > phenolics > flavonoid biosynthesis > aurones > aureusidin synthase (6):
- V3.Lp_chr2_0G21420
- V3.Lp_chr2_0G21436
- V3.Lp_chr3_0G19044
- V3.Lp_chr7_0.1G6996
- V3.Lp_chr7_0.1G7158
- V3.Lp_chr7_0.1G7162
